Organism: Trichuris muris. Proteins placed by automatic annotation (unreviewed entries).

Member: fructose-bisphosphatase (EC 3.1.3.11). Genes: A0A5S6QKP5
  beta-D-fructose 1,6-bisphosphate + H2O = beta-D-fructose 6-phosphate + phosphate [RHEA:11064]
Member: triose-phosphate isomerase (EC 5.3.1.1). Genes: TPI (A0A0M6V4G6), A0A5S6QGI2
  D-glyceraldehyde 3-phosphate = dihydroxyacetone phosphate [RHEA:18585]
Other members. Genes: A0A5S6QIM5, A0A5S6R429

Pathway: gluconeogenesis (carbohydrate biosynthesis) in Trichuris muris.
